A KEGG organism pathway
Organism: Desulfovibrio ferrophilus (Prokaryotes > Bacteria > Thermodesulfobacteriota > Desulfovibrio)
The steps and any description are KEGG's general ones. This genome's genes are matched to them by orthology.

## Reactions
* Ubiquinone + NADH + H+ => Ubiquinol + NAD+. Ubiquinone + NADH + H+ + 4 H+ <=> Ubiquinol + NAD+ + 4 H+ (R11945, EC 7.1.1.2). Catalysed by NADH-quinone oxidoreductase subunit A: DFE_0137; NADH-quinone oxidoreductase subunit B: DFE_0138; NADH-quinone oxidoreductase subunit C: DFE_0139.

The pathway described above: Oxidative phosphorylation - Desulfovibrio ferrophilus
KEGG pathway dfl00190
Class: Metabolism > Energy metabolism

## Modules complete in this genome
* Cytochrome c oxidase, prokaryotes (M00155)
* F-type ATPase, prokaryotes and chloroplasts (M00157)
